Organism: Musa acuminata

Inferred computationally, by protein orthology, from the curated rice pathway; names of forms and residue numbers follow that pathway's proteins.

Steps (the source gives no order; links and order are inferred where one step's product is used by another):

1. Sedoheptulose-bisphosphatase
Equation: H2O + D-sedoheptulose-1,7-bisphosphate => Pi + D-sedoheptulose-7-phosphate
Compartment: plastid stroma
Enzyme or catalyst: Ma01_g10550, sedoheptulose-bisphosphatase activity (EC 3.1.3.37)
Where:
  D-sedoheptulose-1,7-bisphosphate = sedoheptulose 1,7-bisphosphate(4-)
  D-sedoheptulose-7-phosphate = sedoheptulose 7-phosphate(2-)
Next: step 2

2. Transketolase
Equation: D-glyceraldehyde-3-phosphate + D-sedoheptulose-7-phosphate => D-ribose-5-phosphate + D-xylulose-5-phosphate
Compartment: plastid stroma
Enzyme or catalyst: Homologues of transketolase (LOC_OS06G04270.1), transketolase activity (EC 2.2.1.1)
Where:
  D-glyceraldehyde-3-phosphate = glyceraldehyde 3-phosphate
  D-ribose-5-phosphate = aldehydo-D-ribose 5-phosphate
  Homologues of transketolase (LOC_OS06G04270.1) = any of Ma03_g11240, Ma03_g11290, Ma09_g21430, Ma01_g13030, Ma03_g16840
Next: step 12, step 3

3. Ribose 5-phosphate epimerase
Equation: D-ribose-5-phosphate => D-ribulose-5-phosphate
Compartment: plastid stroma
Enzyme or catalyst: Ribose-5-phosphate isomerase, ribose-5-phosphate isomerase activity (EC 5.3.1.6)
Where:
  Ribose-5-phosphate isomerase = any of Ma09_g09710, Homologues of ribose-5-phosphate isomerase A (LOC_OS07G08030.1), Homologues of ribose-5-phosphate isomerase A (LOC_OS04G24140.1)
  Homologues of ribose-5-phosphate isomerase A (LOC_OS07G08030.1) = any of Ma08_g03020, Ma09_g10250
  Homologues of ribose-5-phosphate isomerase A (LOC_OS04G24140.1) = any of Ma04_g03820, Ma03_g30360, Ma04_g11170, Ma04_g06540
Next: step 4

4. Phosphoribulokinase
Equation: D-ribulose-5-phosphate + ATP => D-ribulose-1,5-bisphosphate + ADP
Compartment: plastid stroma
Enzyme or catalyst: Homologues of phosphoribulokinase/Uridine kinase family protein (LOC_OS02G47020.1), phosphoribulokinase activity (EC 2.7.1.19)
Where:
  D-ribulose-1,5-bisphosphate = D-ribose 1,5-bisphosphate
  Homologues of phosphoribulokinase/Uridine kinase family protein (LOC_OS02G47020.1) = any of Ma05_g03450, Ma04_g33980
Next: step 5

5. Ribulose-bisphosphate carboxylase
Equation: D-ribulose-1,5-bisphosphate + CO2 + H2O => 3PG + H+
Compartment: plastid stroma
Enzyme or catalyst: Homologues of ribulose bisphosphate carboxylase small chain (LOC_OS12G17600.1), ribulose-bisphosphate carboxylase activity (EC 4.1.1.39)
Where:
  3PG = 3-phosphonato-D-glycerate(3-)
  Homologues of ribulose bisphosphate carboxylase small chain (LOC_OS12G17600.1) = any of RBCS
Next: step 6

6. 1,3-bisphospho-D-glycerate + ADP <=> 3-phosphoglycerate + ATP
Equation: 3PG + ATP => ADP + 1,3-Bisphospho-D-glycerate
Compartment: plastid stroma
Enzyme or catalyst: phosphoglycerate kinase, phosphoglycerate kinase activity (EC 2.7.2.3)
Where:
  1,3-Bisphospho-D-glycerate = 3-phosphonato-D-glyceroyl phosphate(4-)
  phosphoglycerate kinase = any of Homologues of phosphoglycerate kinase (LOC_Os01g58610), Homologues of phosphoglycerate kinase (LOC_OS02G07260.1)
  Homologues of phosphoglycerate kinase (LOC_Os01g58610) = any of Ma04_g39660, Ma06_g01900
  Homologues of phosphoglycerate kinase (LOC_OS02G07260.1) = any of Ma05_g00310, Ma08_g33800, Ma01_g19240, Ma11_g16870
Follows, from another pathway: D-glyceraldehyde 3-phosphate + NAD+ + orthophosphate <=> 1,3-bisphospho-D-glycerate + NADH + H+ [cytosol]
Next: step 7

7. Glyceraldehyde-3-phosphate dehydrogenase (NAD(P)) (phosphorylating)
Equation: 1,3-Bisphospho-D-glycerate + NAD(P)H => D-glyceraldehyde-3-phosphate + NAD(P)+ + Pi
Compartment: plastid stroma
Enzyme or catalyst: Homologues of GAPA (LOC_OS04G38600.1), glyceraldehyde-3-phosphate dehydrogenase (phosphorylating, [NAD(P)+] ) activity (EC 1.2.1.59)
Where:
  NAD(P)H = any of NADH, NADPH
  NAD(P)+ = any of NAD+, NADP+
  Homologues of GAPA (LOC_OS04G38600.1) = any of Ma10_g12550, Ma06_g17760
Follows, from another pathway: 1,3-bisphospho-D-glycerate + ADP <=> 3-phosphoglycerate + ATP [cytosol]
Next: step 2, step 8, step 9, step 11

8. D-glyceraldehyde 3-phosphate <=> dihydroxyacetone phosphate
Equation: D-glyceraldehyde-3-phosphate => DHAP
Compartment: plastid stroma
Enzyme or catalyst: Triosephosphate isomerase, triose-phosphate isomerase activity (EC 5.3.1.1)
Where:
  DHAP = glycerone phosphate(2-)
  Triosephosphate isomerase = any of Homologues of triosephosphate isomerase (LOC_OS09G36450.1), Ma09_g03320
  Homologues of triosephosphate isomerase (LOC_OS09G36450.1) = any of Ma09_g24600, Ma03_g27870
Follows, from another pathway: Fructose 1,6-bisphosphate <=> dihydroxyacetone phosphate + glyceraldehyde 3-phosphate [cytosol]
Next: step 9

9. Fructose 1,6-bisphosphate <=> dihydroxyacetone phosphate + glyceraldehyde 3-phosphate
Equation: DHAP + D-glyceraldehyde-3-phosphate => D-Fructose 1,6-bisphosphate
Compartment: plastid stroma
Enzyme or catalyst: fructose-bisphospate aldolase, fructose-bisphosphate aldolase activity (EC 4.1.2.13)
Where:
  D-Fructose 1,6-bisphosphate = beta-D-fructofuranose 1,6-bisphosphate(4-)
  fructose-bisphospate aldolase = any of Homologues of Fructose-bisphosphate aldolase (LOC_Os01g02880 ), Ma03_g11730, Homologues of fructose-bisphospate aldolase (LOC_OS01G67860.1)
  Homologues of Fructose-bisphosphate aldolase (LOC_Os01g02880 ) = any of Ma06_g11050, Ma08_g16810
  Homologues of fructose-bisphospate aldolase (LOC_OS01G67860.1) = any of Ma11_g25040, Ma08_g08700, Ma05_g27790, Ma08_g01140, Ma08_g07480
Follows, from another pathway: D-glyceraldehyde 3-phosphate + NAD+ + orthophosphate <=> 1,3-bisphospho-D-glycerate + NADH + H+ [cytosol]
Next: step 10

10. Fructose-bisphosphatase
Equation: D-Fructose 1,6-bisphosphate + H2O => Fru(6)P + Pi
Compartment: plastid stroma
Enzyme or catalyst: fructose-1,6-bisphosphatase, fructose 1,6-bisphosphate 1-phosphatase activity (EC 3.1.3.11)
Where:
  Fru(6)P = D-fructofuranose 6-phosphate(2-)
  fructose-1,6-bisphosphatase = any of Ma10_g05790, Ma11_g16750
Follows, from another pathway: Fructose 1,6-bisphosphate <=> dihydroxyacetone phosphate + glyceraldehyde 3-phosphate [cytosol]
Next: step 11

11. Transketolase
Equation: Fru(6)P + D-glyceraldehyde-3-phosphate => D-xylulose-5-phosphate + D-erythrose-4-phosphate
Compartment: plastid stroma
Enzyme or catalyst: Homologues of transketolase (LOC_OS06G04270.1), transketolase activity (EC 2.2.1.1)
Next: step 12

12. ribulose phosphate 3-epimerase
Equation: D-xylulose-5-phosphate => D-ribulose-5-phosphate
Compartment: plastid stroma
Enzyme or catalyst: ribulose-phosphate 3-epimerase, D-ribulose-phosphate 3-epimerase activity (EC 5.1.3.1)
Where:
  ribulose-phosphate 3-epimerase = any of Ma11_g14010, Homologues of ribulose-phosphate 3-epimerase (LOC_OS03G07300.1)
  Homologues of ribulose-phosphate 3-epimerase (LOC_OS03G07300.1) = any of Ma02_g23800, Ma06_g12250
Next: step 4

Participating genes (40): Ma01_g10550, Ma01_g13030, Ma01_g19240, Ma02_g23800, Ma03_g11240, Ma03_g11290, Ma03_g11730, Ma03_g16840, Ma03_g27870, Ma03_g30360, Ma04_g03820, Ma04_g06540, Ma04_g11170, Ma04_g33980, Ma04_g39660, Ma05_g00310, Ma05_g03450, Ma05_g27790, Ma06_g01900, Ma06_g11050, Ma06_g12250, Ma06_g17760, Ma08_g01140, Ma08_g03020, Ma08_g07480, Ma08_g08700, Ma08_g16810, Ma08_g33800, Ma09_g03320, Ma09_g09710, Ma09_g10250, Ma09_g21430, Ma09_g24600, Ma10_g05790, Ma10_g12550, Ma11_g14010, Ma11_g16750, Ma11_g16870, Ma11_g25040, RBCS

Name of the pathway: Calvin cycle
Plant Reactome R-MAC-1119519; GO: reductive pentose-phosphate cycle (GO:0019253)

Part of: Carbohydrate metabolism